# Lipid metabolism > lipid degradation > fatty acid degradation > glyoxylate cycle > acetate-malate shunt

Organism: Vaccinium macrocarpon
Source: MapMan bin assignment (PLAZA 5.0)

Lipid metabolism > lipid degradation > fatty acid degradation > glyoxylate cycle > acetate-malate shunt > peroxisomal acetyl-CoA synthetase (ACN/BZU) (3):
- vmacro15193
- vmacro08068
- vmacro15194

Identifier: 5.7.3.6.6
Parent bin: Lipid metabolism > lipid degradation > fatty acid degradation > glyoxylate cycle
Child terms with annotated genes: Lipid metabolism > lipid degradation > fatty acid degradation > glyoxylate cycle > acetate-malate shunt > peroxisomal acetyl-CoA synthetase (ACN/BZU) (3)
